Predicted complex SERPINE2-SVOPL
Organism: Homo sapiens
Complex Portal accession: CPX-24263

Components:
SERPINE2 (Glia-derived nexin, UniProt P07093)
SVOPL (Putative transporter SVOPL, UniProt Q8N434)

hu.MAP: huMAP3_00426.1
Evidence: machine learning method evidence used in automatic assertion (ECO:0008004)